MapMan bin: Lipid metabolism > galactolipid and sulfolipid biosynthesis > phosphatidate phosphatase
Species: Chlamydomonas reinhardtii
Database: MapMan bin assignment (PLAZA 5.0)
Identifier: 5.3.1
Parent bin: Lipid metabolism > galactolipid and sulfolipid biosynthesis

Genes assigned to this bin (1):
- CHLRE_12g506600v5 (uncharacterized protein)
